L-serine biosynthesis in Sulfitobacter undariae

Class: Amino-acid biosynthesis. Proteins placed by automatic annotation (unreviewed entries).

Sub-pathway: L-serine from 3-phospho-D-glycerate
Step 1 of 3: phosphoglycerate dehydrogenase (EC 1.1.1.95). Genes: GGR95_001852 (A0A7W6E670)
  (2R)-3-phosphoglycerate + NAD(+) = 3-phosphooxypyruvate + NADH + H(+) [RHEA:12641]
Step 2 of 3: phosphoserine transaminase (EC 2.6.1.52). Genes: GGR95_001851 (A0A7W6E3W1)
  O-phospho-L-serine + 2-oxoglutarate = 3-phosphooxypyruvate + L-glutamate [RHEA:14329]
Step 3 of 3: phosphoserine phosphatase (EC 3.1.3.3). Genes: GGR95_001850 (A0A7W6E4Q7)
  O-phospho-D-serine + H2O = D-serine + phosphate [RHEA:24873]
  O-phospho-L-serine + H2O = L-serine + phosphate [RHEA:21208]
